# Streptomyces nigrescens HEK616

Carbohydrate-active enzymes of this genome, by CAZy family (locus or protein name [GenBank protein]).
Taxonomy ID: 1920
Lineage: cellular organisms; Bacteria; Bacillati; Actinomycetota; Actinomycetes; Kitasatosporales; Streptomycetaceae; Streptomyces
Glycoside Hydrolases (GH) in 105 proteins; GlycosylTransferases (GT) in 82 proteins; Polysaccharide Lyases (PL) in 1 proteins; Carbohydrate Esterases (CE) in 8 proteins; Auxiliary Activitys (AA) in 3 proteins; Carbohydrate-Binding Modules (CBM) in 28 proteins

GH1
  HEK616_08770 [BDM67390.1]
  HEK616_41570 [BDM70670.1]
GH2
  HEK616_44200 (LacZ) [BDM70933.1]
GH3
  HEK616_58240 [BDM72337.1]
  HEK616_26820 (BglX) [BDM69195.1]
  HEK616_10790 [BDM67592.1]
  HEK616_06060 [BDM67119.1]
GH4
  HEK616_07370 [BDM67250.1]
  HEK616_08680 [BDM67381.1]
GH5
  HEK616_34380 [BDM69951.1]
  HEK616_41760 [BDM70689.1]
  HEK616_82290 [BDM74742.1]
GH6
  HEK616_05130 [BDM67026.1]
GH13
  HEK616_30490 (MalZ) [BDM69562.1]
  HEK616_12560 [BDM67769.1]
  HEK616_49980 [BDM71511.1]
  HEK616_56430 [BDM72156.1]
  HEK616_27640 [BDM69277.1]
  HEK616_50190 [BDM71532.1]
  HEK616_43920 [BDM70905.1]
  HEK616_56420 (Glge1) [BDM72155.1]
  HEK616_12610 [BDM67774.1]
GH15
  HEK616_25030 [BDM69016.1]
  HEK616_22260 [BDM68739.1]
  HEK616_29270 [BDM69440.1]
  HEK616_16460 [BDM68159.1]
  HEK616_17240 [BDM68237.1]
GH16
  HEK616_17220 [BDM68235.1]
  HEK616_24940 [BDM69007.1]
  HEK616_22390 [BDM68752.1]
GH18
  HEK616_05650 [BDM67078.1]
  HEK616_44580 [BDM70971.1]
  HEK616_35710 [BDM70084.1]
  HEK616_42080 (fragment) [BDM70721.1]
  HEK616_60320 [BDM72545.1]
GH18+CBM5
  HEK616_71320 [BDM73645.1]
GH19
  HEK616_29080 [BDM69421.1]
GH20
  HEK616_05740 [BDM67087.1]
  HEK616_04300 [BDM66943.1]
  HEK616_61540 [BDM72667.1]
GH23
  HEK616_64910 [BDM73004.1]
GH23+CBM50
  HEK616_71200 [BDM73633.1]
GH25
  HEK616_56220 [BDM72135.1]
  HEK616_27100 [BDM69223.1]
  HEK616_41680 [BDM70681.1]
  HEK616_57620 [BDM72275.1]
GH27
  HEK616_23140 [BDM68827.1]
GH27+CBM13
  HEK616_34370 (GalA) [BDM69950.1]
GH27+CBM51
  HEK616_21750 [BDM68688.1]
GH29
  HEK616_44880 [BDM71001.1]
  HEK616_07470 [BDM67260.1]
GH30
  HEK616_45010 (SrfJ) [BDM71014.1]
GH31
  HEK616_23710 [BDM68884.1]
GH31+CBM51
  HEK616_18860 [BDM68399.1]
GH33
  HEK616_12330 (fragment) [BDM67746.1]
  HEK616_46510 [BDM71164.1]
  HEK616_22570 [BDM68770.1]
GH35
  HEK616_30410 [BDM69554.1]
  HEK616_14940 [BDM68007.1]
GH38
  HEK616_41780 [BDM70691.1]
  HEK616_49230 [BDM71436.1]
GH39
  HEK616_24020 (fragment) [BDM68915.1]
  HEK616_17900 [BDM68303.1]
GH42
  HEK616_02230 [BDM66736.1]
GH46
  HEK616_48810 [BDM71394.1]
GH55
  HEK616_81440 [BDM74657.1]
GH64
  HEK616_17230 [BDM68236.1]
GH65
  HEK616_25980 [BDM69111.1]
GH65+CBM32
  HEK616_06030 [BDM67116.1]
GH77
  HEK616_07460 [BDM67259.1]
GH84
  HEK616_48660 [BDM71379.1]
GH84+CBM32
  HEK616_07440 [BDM67257.1]
GH85
  HEK616_41770 [BDM70690.1]
GH89+CBM108
  HEK616_12760 [BDM67789.1]
GH92
  HEK616_50800 [BDM71593.1]
  HEK616_44780 [BDM70991.1]
GH101
  HEK616_14930 [BDM68006.1]
GH109
  HEK616_43930 [BDM70906.1]
GH114
  HEK616_29390 [BDM69452.1]
GH136
  HEK616_39390 (fragment) [BDM70452.1]
GH141
  HEK616_32880 [BDM69801.1]
GH154
  HEK616_74590 [BDM73972.1]
GH171
  HEK616_18450 [BDM68358.1]
GH176
  HEK616_52510 [BDM71764.1]
GH178
  HEK616_11740 [BDM67687.1]
GH183
  HEK616_31000 [BDM69613.1]
GH184
  HEK616_59250 [BDM72438.1]
GHnc
  HEK616_41640 [BDM70677.1]
  HEK616_16780 [BDM68191.1]
  HEK616_05500 [BDM67063.1]
  HEK616_58800 [BDM72393.1]
  HEK616_02050 [BDM66718.1]
  HEK616_27540 [BDM69267.1]
  HEK616_15130 [BDM68026.1]
  HEK616_41670 [BDM70680.1]
GHnc+CBM50
  HEK616_02590 [BDM66772.1]
  HEK616_38790 [BDM70392.1]
  HEK616_17430 [BDM68256.1]
  HEK616_02580 [BDM66771.1]
GT1
  HEK616_47220 [BDM71235.1]
  HEK616_47240 [BDM71237.1]
  HEK616_47430 (IroB) [BDM71256.1]
  HEK616_47630 [BDM71276.1]
  HEK616_77710 [BDM74284.1]
  HEK616_28920 (fragment) [BDM69405.1]
  HEK616_47580 [BDM71271.1]
  HEK616_01390 [BDM66652.1]
  HEK616_83250 [BDM74838.1]
  HEK616_47230 [BDM71236.1]
  HEK616_75980 (YjiC) [BDM74111.1]
  HEK616_47400 [BDM71253.1]
  HEK616_00240 [BDM66537.1]
  HEK616_60700 [BDM72583.1]
GT2
  HEK616_34010 [BDM69914.1]
  HEK616_03920 [BDM66905.1]
  HEK616_50020 [BDM71515.1]
  HEK616_28420 [BDM69355.1]
  HEK616_03870 [BDM66900.1]
  HEK616_26620 [BDM69175.1]
  HEK616_03960 [BDM66909.1]
  HEK616_22090 [BDM68722.1]
  HEK616_05150 [BDM67028.1]
  HEK616_67200 [BDM73233.1]
  HEK616_61410 [BDM72654.1]
  HEK616_68060 [BDM73319.1]
  HEK616_24970 [BDM69010.1]
  HEK616_17940 [BDM68307.1]
  HEK616_18400 [BDM68353.1]
  HEK616_02700 [BDM66783.1]
  HEK616_42000 [BDM70713.1]
  HEK616_03950 [BDM66908.1]
  HEK616_49690 [BDM71482.1]
  HEK616_03380 [BDM66851.1]
  HEK616_24990 [BDM69012.1]
  HEK616_03900 [BDM66903.1]
  HEK616_25000 [BDM69013.1]
GT4
  HEK616_29880 [BDM69501.1]
  HEK616_24560 [BDM68969.1]
  HEK616_26640 [BDM69177.1]
  HEK616_13640 [BDM67877.1]
  HEK616_58840 [BDM72397.1]
  HEK616_20360 (fragment) [BDM68549.1]
  HEK616_23400 [BDM68853.1]
  HEK616_05580 [BDM67071.1]
  HEK616_37060 (fragment) [BDM70219.1]
  HEK616_05530 [BDM67066.1]
  HEK616_02690 [BDM66782.1]
  HEK616_29890 [BDM69502.1]
  HEK616_56210 [BDM72134.1]
  HEK616_11720 [BDM67685.1]
  HEK616_17180 [BDM68231.1]
  HEK616_10590 [BDM67572.1]
  HEK616_23390 [BDM68852.1]
  HEK616_64160 (MshA) [BDM72929.1]
  HEK616_17450 [BDM68258.1]
GT20
  HEK616_63630 [BDM72876.1]
  HEK616_38710 [BDM70384.1]
GT28
  HEK616_14150 (Murg_1) [BDM67928.1]
  HEK616_56650 (Murg_2) [BDM72178.1]
GT39
  HEK616_02000 [BDM66713.1]
GT51
  HEK616_67400 [BDM73253.1]
  HEK616_58330 [BDM72346.1]
  HEK616_60010 [BDM72514.1]
  HEK616_04780 [BDM66991.1]
  HEK616_67120 [BDM73225.1]
  HEK616_69460 [BDM73459.1]
GT81
  HEK616_63620 [BDM72875.1]
GT87
  HEK616_08360 [BDM67349.1]
  HEK616_63420 (fragment) [BDM72855.1]
GT119
  HEK616_07890 [BDM67302.1]
  HEK616_14140 [BDM67927.1]
  HEK616_74530 [BDM73966.1]
  HEK616_69940 [BDM73507.1]
  HEK616_57440 [BDM72257.1]
GT121
  HEK616_05560 [BDM67069.1]
GTnc
  HEK616_17930 [BDM68306.1]
  HEK616_03510 [BDM66864.1]
  HEK616_26630 [BDM69176.1]
  HEK616_45710 [BDM71084.1]
  HEK616_10440 [BDM67557.1]
PL8
  HEK616_54990 [BDM72012.1]
CE1
  HEK616_37880 [BDM70301.1]
CE4
  HEK616_70620 [BDM73575.1]
CE4+GT2
  HEK616_67410 [BDM73254.1]
CE7
  HEK616_44230 (AxeA) [BDM70936.1]
CE9
  HEK616_63710 [BDM72884.1]
CE14
  HEK616_35970 [BDM70110.1]
  HEK616_60530 (McA) [BDM72566.1]
  HEK616_59380 (MshB) [BDM72451.1]
AA10
  HEK616_05220 [BDM67035.1]
  HEK616_42350 [BDM70748.1]
  HEK616_17790 [BDM68292.1]
CBM13
  HEK616_78630 [BDM74376.1]
  HEK616_54070 [BDM71920.1]
  HEK616_71620 [BDM73675.1]
CBM16+GH18
  HEK616_55350 [BDM72048.1]
CBM35
  HEK616_63730 [BDM72886.1]
CBM48+GH13
  HEK616_12670 [BDM67780.1]
  HEK616_56320 [BDM72145.1]
  HEK616_56450 (Glgb1) [BDM72158.1]
  HEK616_50170 [BDM71530.1]
  HEK616_50240 [BDM71537.1]
CBM50
  HEK616_72260 [BDM73739.1]
  HEK616_34690 [BDM69982.1]
  HEK616_48400 [BDM71353.1]
CBM51
  HEK616_28820 [BDM69395.1]
CBM61
  HEK616_45380 [BDM71051.1]
CBMnc
  HEK616_81780 [BDM74691.1]